Peptidoglycan biosynthesis in Faecalibacillus faecis
Subsystem of 2126739.4 (emmamglass/ProbioticsAndWomensHealth), a genome-scale metabolic model of Faecalibacillus faecis. It holds 8 reactions and 12 genes.
The model file names no subsystems; reactions are grouped by the subsystem or pathway that their identifiers have in BiGG, VMH, KEGG or MetaCyc, so a group may be only a fragment of its pathway.
Gene identifiers with a prefix, such as erm:EYR00_14280, appear to be sequence matches in KEGG and can belong to other species.

1. Udp-N-Acetylmuramoyl-L-Alanyl-D-Glutamyl-L-Lysine:Alanyl-D-Alanine Ligase (Adp-Forming) (rxn03140_c), EC 6.3.2.10
   UDP-N-acetylmuramoyl-L-alanyl-D-glutamyl-L-lysine + ATP + Ala-Ala <-> UDP-N-acetylmuramoyl-L-alanyl-D-glutamyl-L-lysyl-D-alanyl-D-alanine + ADP + Phosphate + H+  (cytosol)
   Genes: erm:EYR00_14280 or dsf:UWK_01734 or hmo:HM1_1592 or slac:SKTS_14590 or halk:CUU95_12670

2. Undecaprenyl-diphosphate phosphohydrolase (rxn03901_c), EC 3.6.1.27
   Bactoprenyl diphosphate + H2O -> Undecaprenylphosphate + Phosphate + 2 H+  (cytosol)
   Genes: erm:EYR00_03585 or cari:FNU76_10650 or keb:GXN75_15845 or erm:EYR00_04100

3. Udpmurac(Oyl-L-Ala-D-Gamma-Glu-L-Lys-D-Ala-D-Ala):Undecaprenyl-Phosphate Phospho-N-Acetylmuramoyl-Pentapeptide-Transferase (rxn03903_c), EC 2.7.8.13
   UDPMurAc(oyl-L-Ala-D-gamma-Glu-L-Lys-D-Ala-D-Ala) + Undecaprenylphosphate <-> MurAc(oyl-L-Ala-D-gamma-Glu-L-Lys-D-Ala-D-Ala)-diphospho- undecaprenol + UMP  (cytosol)
   Genes: erm:EYR00_10080

4. Udp-N-Acetylmuramoyl-L-Alanyl-Gamma-D-Glutamyl-Meso-2,6-Diaminopimeloyl-D-Alanyl-D-Alanine:Undecaprenyl-Phosphate Phospho-N-Acetylmuramoyl-Pentapeptide-Transferase (rxn03904_c), EC 2.7.8.13
   Undecaprenylphosphate + UDP-N-acetylmuramoyl-L-alanyl-D-glutamyl-6-carboxy-L-lysyl-D-alanyl- D-alanine <-> UMP + Undecaprenyl-diphospho-N-acetylmuramoyl-L-alanyl-D-glutamyl-meso-2-6-diaminopimeloyl-D-alanyl-D-alanine  (cytosol)
   Genes: erm:EYR00_10080

5. Udp-N-Acetyl-D-Glucosamine:Undecaprenyl-Diphospho-N-Acetylmuramoyl-L-Alanyl-Gamma-D-Glutamyl-Meso-2,6-Diaminopimeloyl-D-Alanyl-D-Alanine 4-Beta-N-Acetylglucosaminlytransferase (rxn03408_c), EC 2.4.1.227
   Undecaprenyl-diphospho-N-acetylmuramoyl-L-alanyl-D-glutamyl-meso-2-6-diaminopimeloyl-D-alanyl-D-alanine + UDP-N-acetylglucosamine <-> Undecaprenyl-diphospho-N-acetylmuramoyl--N-acetylglucosamine-L-ala-D-glu-meso-2-6-diaminopimeloyl-D-ala-D-ala + UDP  (cytosol)
   Genes: lxy:O159_16300 or erm:EYR00_10045

6. Udp-N-Acetyl-D-Glucosamine:N-Acetyl-Alpha-D-Muramyl(Oyl-L-Ala-Gamma-D-Glu-L-Lys-D-Ala-D-Ala)-Diphosphoundecaprenol 4-Beta-N-Acetylglucosaminlytransferase (rxn03933_c), EC 2.4.1.227
   MurAc(oyl-L-Ala-D-gamma-Glu-L-Lys-D-Ala-D-Ala)-diphospho- undecaprenol + UDP-N-acetylglucosamine <-> Undecaprenyl-diphospho-N-acetylmuramoyl-(N-acetylglucosamine)-L-alanyl-gamma-D-glutamyl-L-lysyl-D-alanyl-D-alanine + UDP  (cytosol)
   Genes: lxy:O159_16300 or erm:EYR00_10045

7. UDP-N-acetylmuramoyl-L-alanyl-D-glutamate:L-lysine ligase (rxn02010_c), EC 6.3.2.7
   ATP + L-Lysine + UDP-N-acetylmuramoyl-L-alanyl-D-glutamate -> UDP-N-acetylmuramoyl-L-alanyl-gamma-D-glutamyl-L-lysine + ADP + Phosphate + H+  (cytosol)

8. UDP-N-acetylmuramoyl-L-alanyl-D-glutamyl-L-lysine:alanyl-D-alanine (rxn03141_c), EC 6.3.2.10
   UDP-N-acetylmuramoyl-L-alanyl-gamma-D-glutamyl-L-lysine + ATP + Ala-Ala -> UDPMurAc(oyl-L-Ala-D-gamma-Glu-L-Lys-D-Ala-D-Ala) + ADP + Phosphate + H+  (cytosol)

Genes: erm:EYR00_14280, dsf:UWK_01734, hmo:HM1_1592, slac:SKTS_14590, halk:CUU95_12670, lxy:O159_16300, erm:EYR00_10045, erm:EYR00_03585, cari:FNU76_10650, keb:GXN75_15845, erm:EYR00_04100, erm:EYR00_10080